IMP biosynthesis via de novo pathway in Pteropus vampyrus

Class: Purine metabolism. Proteins placed by automatic annotation (unreviewed entries).

Sub-pathway: 5-amino-1-(5-phospho-D-ribosyl)imidazole from N(2)-formyl-N(1)-(5-phospho-D-ribosyl)glycinamide
Step 2 of 2: phosphoribosylformylglycinamidine cyclo-ligase (EC 6.3.3.1); phosphoribosylamine--glycine ligase (EC 6.3.4.13); phosphoribosylglycinamide formyltransferase 1 (EC 2.1.2.2). Genes: GART (A0A6P3QW00)
  2-formamido-N(1)-(5-O-phospho-beta-D-ribosyl)acetamidine + ATP = 5-amino-1-(5-phospho-beta-D-ribosyl)imidazole + ADP + phosphate + H(+) [RHEA:23032]
  5-phospho-beta-D-ribosylamine + glycine + ATP = N(1)-(5-phospho-beta-D-ribosyl)glycinamide + ADP + phosphate + H(+) [RHEA:17453]
  N(1)-(5-phospho-beta-D-ribosyl)glycinamide + (6R)-10-formyltetrahydrofolate = N(2)-formyl-N(1)-(5-phospho-beta-D-ribosyl)glycinamide + (6S)-5,6,7,8-tetrahydrofolate + H(+) [RHEA:15053]

Sub-pathway: 5-amino-1-(5-phospho-D-ribosyl)imidazole-4-carboxamide from 5-amino-1-(5-phospho-D-ribosyl)imidazole-4-carboxylate
Step 1 of 2: phosphoribosylaminoimidazolesuccinocarboxamide synthase (EC 6.3.2.6); phosphoribosylaminoimidazole carboxylase (EC 4.1.1.21). Genes: PAICS (A0A6P3QCW1)
  5-amino-1-(5-phospho-D-ribosyl)imidazole-4-carboxylate + L-aspartate + ATP = (2S)-2-[5-amino-1-(5-phospho-beta-D-ribosyl)imidazole-4-carboxamido]succinate + ADP + phosphate + 2 H(+) [RHEA:22628]
  5-amino-1-(5-phospho-D-ribosyl)imidazole-4-carboxylate + H(+) = 5-amino-1-(5-phospho-beta-D-ribosyl)imidazole + CO2 [RHEA:10792]
Step 2 of 2: adenylosuccinate lyase (EC 4.3.2.2). Genes: ADSL (A0A6P3QMJ4)
  N(6)-(1,2-dicarboxyethyl)-AMP = fumarate + AMP [RHEA:16853]
  (2S)-2-[5-amino-1-(5-phospho-beta-D-ribosyl)imidazole-4-carboxamido]succinate = 5-amino-1-(5-phospho-beta-D-ribosyl)imidazole-4-carboxamide + fumarate [RHEA:23920]

Sub-pathway: IMP from 5-formamido-1-(5-phospho-D-ribosyl)imidazole-4-carboxamide
Step 1 of 1: IMP cyclohydrolase (EC 3.5.4.10); phosphoribosylaminoimidazolecarboxamide formyltransferase (EC 2.1.2.3). Genes: ATIC (A0A6P3Q023)
  IMP + H2O = 5-formamido-1-(5-phospho-D-ribosyl)imidazole-4-carboxamide [RHEA:18445]
  (6R)-10-formyltetrahydrofolate + 5-amino-1-(5-phospho-beta-D-ribosyl)imidazole-4-carboxamide = 5-formamido-1-(5-phospho-D-ribosyl)imidazole-4-carboxamide + (6S)-5,6,7,8-tetrahydrofolate [RHEA:22192]
  10-formyldihydrofolate + 5-amino-1-(5-phospho-beta-D-ribosyl)imidazole-4-carboxamide = 5-formamido-1-(5-phospho-D-ribosyl)imidazole-4-carboxamide + 7,8-dihydrofolate [RHEA:59144]

Sub-pathway: N(1)-(5-phospho-D-ribosyl)glycinamide from 5-phospho-alpha-D-ribose 1-diphosphate
Step 1 of 2: amidophosphoribosyltransferase (EC 2.4.2.14). Genes: PPAT (A0A6P3QNX8)
  5-phospho-beta-D-ribosylamine + L-glutamate + diphosphate = 5-phospho-alpha-D-ribose 1-diphosphate + L-glutamine + H2O [RHEA:14905]

Not placed at a step:
Other members. Genes: PFAS (A0A6P3QB04)
